Organism: Mesohalobacter halotolerans. Proteins placed by automatic annotation (unreviewed entries).

Member: tRNA (guanine(46)-N(7))-methyltransferase (EC 2.1.1.33). Genes: trmB (FCN74_03695, A0A4U5TT50)
  guanosine(46) in tRNA + S-adenosyl-L-methionine = N(7)-methylguanosine(46) in tRNA + S-adenosyl-L-homocysteine [RHEA:42708]

Pathway: N(7)-methylguanine-tRNA biosynthesis (trna modification) in Mesohalobacter halotolerans.
